Organism: Physcomitrium patens
Source: MapMan bin assignment (MapMan store resource 542)

Genes assigned to this bin (2):
- pp3c11_16940v3.1
- pp3c5_15590v3.1

MapMan bin: RNA biosynthesis > organelle machinery > RNA polymerase activities > plastid-encoded RNA polymerase (PEP) complex > core components > core component RpoA
Identifier: 15.6.1.2.1.1
Parent bin: RNA biosynthesis > organelle machinery > RNA polymerase activities > plastid-encoded RNA polymerase (PEP) complex > core components
